# Xylene degradation - Celeribacter indicus
KEGG pathway cid00622
Organism: Celeribacter indicus (Prokaryotes > Bacteria > Alphaproteobacteria > Celeribacter)
Projected from a reference pathway through KEGG orthologs, so not all of it need apply to this organism.
Class: Metabolism > Xenobiotics biodegradation and metabolism

Reactions:
4-Hydroxy-2-oxopentanoate => Pyruvate + Acetaldehyde. Acetaldehyde + Pyruvate <=> 4-Hydroxy-2-oxopentanoate (R00750, EC 4.1.3.39). Catalysed by 4-hydroxy-2-oxovalerate/4-hydroxy-2-oxohexanoate aldolase: P73_1382.
Acetaldehyde <=> Acetyl-CoA. Acetaldehyde + CoA + NAD+ <=> Acetyl-CoA + NADH + H+ (R00228, EC 1.2.1.10). Catalysed by acetaldehyde/propanal dehydrogenase: P73_1381.
4-Methylcatechol => 2-Hydroxy-5-methyl-cis,cis-muconic semialdehyde. 4-Methylcatechol + Oxygen <=> 2-Hydroxy-5-methyl-cis,cis-muconic semialdehyde (R05295, EC 1.13.11.2). Catalysed by catechol 2,3-dioxygenase: P73_0353.
2-Hydroxy-5-methyl-cis,cis-muconate <=> 2-Oxo-5-methyl-cis-muconate (R05389, EC 5.3.2.6). Catalysed by 4-oxalocrotonate tautomerase: P73_4501.
4-Hydroxy-2-oxohexanoic acid => Pyruvate + Propanal. Propanal + Pyruvate <=> 4-Hydroxy-2-oxohexanoic acid (R05298, EC 4.1.3.43). Catalysed by 4-hydroxy-2-oxovalerate/4-hydroxy-2-oxohexanoate aldolase: P73_1382.
Propanal <=> Propanoyl-CoA. Propanal + NAD+ + CoA <=> Propanoyl-CoA + NADH + H+ (R09097, EC 1.2.1.87). Catalysed by acetaldehyde/propanal dehydrogenase: P73_1381.
2,3-Dihydroxytoluene => 2-Hydroxy-6-keto-2,4-heptadienoate. 2,3-Dihydroxytoluene + Oxygen <=> 2-Hydroxy-6-keto-2,4-heptadienoate (R04089, EC 1.13.11.2). Catalysed by catechol 2,3-dioxygenase: P73_0353.
